Quorum sensing - Nitrospira moscoviensis
KEGG pathway nmv02024
Organism: Nitrospira moscoviensis (Prokaryotes > Bacteria > Nitrospirota > Nitrospira)
Derived from the reference map by orthology, which does not show that the pathway is active here.
Class: Cellular Processes > Cellular community - prokaryotes

Quorum sensing (QS) is a regulatory system that allows bacteria to share information about cell density and adjust gene expression accordingly. All QS bacteria produce and release chemical signal molecules called autoinducers (AIs) that increase in concentration as a function of cell density. The most commonly studied AIs belong to one of the following three categories: acylated homoserine lactones, also referred to as AI-1, used by Gram-negative bacteria; peptide signals, used by Gram-positive bacteria; and AI-2, used by both Gram-negative and Gram-positive bacteria. QS can be divided into at least 4 steps: production of AIs by the bacterial cell; release of AIs, either actively or passively, into the surrounding environment; recognition of AIs by specific receptors; and leading to changes in gene regulation once they exceed a threshold concentration. The processes controlled by QS include virulence, competence, conjugation, antibiotic production, motility, sporulation, and biofilm formation.

Interactions and regulation (reference wiring, genes placed by orthology):
  NITMOv2_0516 [cviI] is linked to NITMOv2_0517 [cviR] via N-Hexanoyl-L-homoserine lactone.
  NITMOv2_0517 [cviR] induces expression of NITMOv2_0516 [cviI].

Genes:
  trpE (NITMOv2_2297): Anthranilate synthase component 1 [K01657; EC 4.1.3.27]
  pabA (NITMOv2_2296): aminodeoxychorismate synthase, subunit II [K01658; EC 4.1.3.27]
  aroF (NITMOv2_3449): 3-deoxy-D-arabino-heptulosonate-7-phosphate synthase, tyrosine-repressible [K01626; EC 2.5.1.54]
  yddE (NITMOv2_1732): putative isomerase [K06998; EC 5.3.3.17]
  yfhA (NITMOv2_2230): putative DNA-binding response regulator in two-component system [K07715]
  kdpE (NITMOv2_1487): DNA-binding response regulator in two-component regulatory system with KdpD [K07667]
  NITMOv2_0197: putative Leu/Ile/Val-binding protein, periplasmic-binding component of ABC transport system [K01999]
  NITMOv2_4139: putative Leu/Ile/Val-binding protein, periplasmic-binding component of ABC transport system [K01999]
  NITMOv2_4247: putative Leu/Ile/Val-binding protein, periplasmic-binding component of ABC transport system [K01999]
  NITMOv2_2743: AMP-dependent synthetase and ligase [K01897; EC 6.2.1.3]
  NITMOv2_0106: putative Regulatory protein Crp [K10914]
  NITMOv2_1669: Transcriptional regulator, Crp/Fnr family [K10914]
  NITMOv2_3199: putative Transcriptional regulator, Crp/Fnr family [K10914]
  NITMOv2_4218: putative Transcriptional regulator [K10914]
  NITMOv2_4256: putative Transcriptional regulator [K10914]
  NITMOv2_4676: putative Regulatory protein Crp [K10914]
  ribD (NITMOv2_3190): Riboflavin biosynthesis protein RibD [K11752; EC 3.5.4.26, 1.1.1.193]
  ttgC (NITMOv2_0026): RND efflux system, outer membrane factor lipoprotein [K18139]
  NITMOv2_3227: putative Multidrug resistance outer membrane protein [K18139]
  NITMOv2_3233: Outer membrane efflux protein [K18139]
  NITMOv2_0516: protein of unknown function, putative N-acyl-L-homoserine lactone synthetase [K22957; EC 2.3.1.184]
  NITMOv2_0517: Transcriptional regulator (modular protein) [K20334]
  oxaA (NITMOv2_0285): Inner-membrane protein insertion factor OxaA [K03217]
  secE (NITMOv2_1194): Preprotein translocase, subunit SecE [K03073]
  secG (NITMOv2_0981): Protein-export membrane protein SecG [K03075]
  secY (NITMOv2_1226): preprotein translocase membrane subunit [K03076]
  yajC (NITMOv2_3634): Preprotein translocase, subunit YajC [K03210]
  secA (NITMOv2_0547): preprotein translocase subunit, ATPase [K03070; EC 7.4.2.8]
  ftsY (NITMOv2_4441): Signal recognition particle receptor FtsY [K03110]
  ffh (NITMOv2_3569): Signal Recognition Particle protein [K03106; EC 3.6.5.4]
  NITMOv2_0754: Response regulator, CheY like [K02490]
  NITMOv2_1148: Response regulator, CheY-like [K02490]
  NITMOv2_2436: Response regulator, CheY like [K02490]

Compounds on the reference map, across all species:
Oxygen; Orthophosphate; Sulfate; Succinate semialdehyde; 4-Aminobutanoate; L-Noradrenaline; L-Adrenaline; L-Fucose; N-Butyryl-L-homoserine lactone; N-(3-Oxooctanoyl)homoserine lactone; N-Heptanoylhomoserine lactone; N-(3-Hydroxy-7-cis-tetradecenoyl)homoserine lactone; 2-Heptyl-3-hydroxy-quinolone; AI-2; 3',5'-Cyclic diGMP; CAI-1; N-Acyl-L-homoserine lactone; cis-11-Methyl-2-dodecenoic acid; 2-Heptyl-4(1H)-quinolone; N-(4-Coumaroyl)-L-homoserine lactone; (4S)-4-Hydroxy-5-phosphooxypentane-2,3-dione; N-(3-Hydroxybutanoyl)-L-homoserine lactone; N-Hexanoyl-L-homoserine lactone; N-(3-Oxohexanoyl)-L-homoserine lactone; N-Octanoyl-L-homoserine lactone; N-3-Hydroxyoctanoyl-L-homoserine lactone; N-3-Oxo-dodecanoyl-L-homoserine lactone; cis-2-Dodecenoic acid; AIP-1; CSP; CSP; Blp; SHP2; SHP3; cCF10; iCF10; cAD1; iAD1; ComX pheromone; PhrA pentapeptide; PhrC pentapeptide; PhrE pentapeptide; PhrF pentapeptide; PhrG pentapeptide; PhrH pentapeptide; PhrK pentapeptide; NprX peptide; PapR peptide; AIP-2; AIP-3; AIP-4; AgrD peptide; AgrD1 peptide; GBAP; R-THMF

Related pathways:
  Phenazine biosynthesis; Flagellar assembly
